Organism: Comamonas antarctica. Proteins placed by automatic annotation (unreviewed entries).

Member: enoyl-[acyl-carrier-protein] reductase (NADH) (EC 1.3.1.9). Genes: fabI (HUK68_07195, A0A6N1X146)
  a 2,3-saturated acyl-[ACP] + NAD(+) = a (2E)-enoyl-[ACP] + NADH + H(+) [RHEA:10240]
Member: beta-ketoacyl-[acyl-carrier-protein] synthase III (EC 2.3.1.180). Genes: fabH (HUK68_14705, A0A6N1X3L1)
  malonyl-[ACP] + acetyl-CoA + H(+) = 3-oxobutanoyl-[ACP] + CO2 + CoA [RHEA:12080]
Member: 3-hydroxyacyl-[acyl-carrier-protein] dehydratase (EC 4.2.1.59). Genes: fabA (HUK68_01900, A0A6N1WX10)
  a (3R)-hydroxyacyl-[ACP] = a (2E)-enoyl-[ACP] + H2O [RHEA:13097]
Member: 3-oxoacyl-[acyl-carrier-protein] reductase (EC 1.1.1.100). Genes: fabG (HUK68_14695, A0A6N1X430)
  a (3R)-hydroxyacyl-[ACP] + NADP(+) = a 3-oxoacyl-[ACP] + NADPH + H(+) [RHEA:17397]
Member: beta-ketoacyl-[acyl-carrier-protein] synthase I (EC 2.3.1.41); beta-ketoacyl-[acyl-carrier-protein] synthase II (EC 2.3.1.179). Genes: fabF (HUK68_03055, A0A6N1WXL1), fabF (HUK68_14685, A0A6N1X824)
  a fatty acyl-[ACP] + malonyl-[ACP] + H(+) = a 3-oxoacyl-[ACP] + holo-[ACP] + CO2 [RHEA:22836]
  (9Z)-hexadecenoyl-[ACP] + malonyl-[ACP] + H(+) = 3-oxo-(11Z)-octadecenoyl-[ACP] + holo-[ACP] + CO2 [RHEA:55040]
Other members. Genes: HUK68_02430 (A0A6N1WXB1), acpP (HUK68_14690, A0A6N1X8I8)

Pathway: fatty acid biosynthesis (lipid metabolism) in Comamonas antarctica.
